Organism: Oxalicibacterium flavum. Proteins placed by automatic annotation (unreviewed entries).

Member: D-alanine--D-alanine ligase (EC 6.3.2.4). Genes: ddlB (GCM10007205_16200, A0A8J2UML4)
  2 D-alanine + ATP = D-alanyl-D-alanine + ADP + phosphate + H(+) [RHEA:11224]
Member: UDP-N-acetylmuramate dehydrogenase (EC 1.3.1.98). Genes: murB (GCM10007205_01650, A0A8J2UKL4)
  UDP-N-acetyl-alpha-D-muramate + NADP(+) = UDP-N-acetyl-3-O-(1-carboxyvinyl)-alpha-D-glucosamine + NADPH + H(+) [RHEA:12248]
Member: glutamate racemase (EC 5.1.1.3). Genes: murI (GCM10007205_19540, A0A8J2XYD6)
  L-glutamate = D-glutamate [RHEA:12813]
Member: UDP-N-acetylmuramoyl-L-alanine--D-glutamate ligase (EC 6.3.2.9). Genes: murD (GCM10007205_16160, A0A8J2UKR1)
  UDP-N-acetyl-alpha-D-muramoyl-L-alanine + D-glutamate + ATP = UDP-N-acetyl-alpha-D-muramoyl-L-alanyl-D-glutamate + ADP + phosphate + H(+) [RHEA:16429]
Member: UDP-N-acetylglucosamine 1-carboxyvinyltransferase (EC 2.5.1.7). Genes: murA (GCM10007205_13820, A0A8J2UK87)
  phosphoenolpyruvate + UDP-N-acetyl-alpha-D-glucosamine = UDP-N-acetyl-3-O-(1-carboxyvinyl)-alpha-D-glucosamine + phosphate [RHEA:18681]
Member: UDP-N-acetylmuramate--L-alanine ligase (EC 6.3.2.8). Genes: murC (GCM10007205_16190, A0A8J2UNS3)
  UDP-N-acetyl-alpha-D-muramate + L-alanine + ATP = UDP-N-acetyl-alpha-D-muramoyl-L-alanine + ADP + phosphate + H(+) [RHEA:23372]
Member: UDP-N-acetylmuramoyl-L-alanyl-D-glutamate--2,6-diaminopimelate ligase (EC 6.3.2.13). Genes: murE (GCM10007205_16130, A0A8J2ULN9)
  UDP-N-acetyl-alpha-D-muramoyl-L-alanyl-D-glutamate + meso-2,6-diaminopimelate + ATP = UDP-N-acetyl-alpha-D-muramoyl-L-alanyl-gamma-D-glutamyl-meso-2,6-diaminopimelate + ADP + phosphate + H(+) [RHEA:23676]
Member: peptidoglycan glycosyltransferase (EC 2.4.99.28). Genes: mrdB (GCM10007205_04630, A0A8J2UKX5), ftsW (GCM10007205_16170, A0A8J2UL01), mtgA (GCM10007205_16720, A0A8J2UPQ7), GCM10007205_23430 (A0A8J2XXM9), GCM10007205_08150 (A0A8J2XYS1)
  [GlcNAc-(1->4)-Mur2Ac(oyl-L-Ala-gamma-D-Glu-L-Lys-D-Ala-D-Ala)](n)-di-trans,octa-cis-undecaprenyl diphosphate + beta-D-GlcNAc-(1->4)-Mur2Ac(oyl-L-Ala-gamma-D-Glu-L-Lys-D-Ala-D-Ala)-di-trans,octa-cis-undecaprenyl diphosphate = [GlcNAc-(1->4)-Mur2Ac(oyl-L-Ala-gamma-D-Glu-L-Lys-D-Ala-D-Ala)](n+1)-di-trans,octa-cis-undecaprenyl diphosphate + di-trans,octa-cis-undecaprenyl diphosphate + H(+) [RHEA:23708]
Member: UDP-N-acetylmuramoyl-tripeptide--D-alanyl-D-alanine ligase (EC 6.3.2.10). Genes: murF (GCM10007205_16140, A0A8J2XV28)
  D-alanyl-D-alanine + UDP-N-acetyl-alpha-D-muramoyl-L-alanyl-gamma-D-glutamyl-meso-2,6-diaminopimelate + ATP = UDP-N-acetyl-alpha-D-muramoyl-L-alanyl-gamma-D-glutamyl-meso-2,6-diaminopimeloyl-D-alanyl-D-alanine + ADP + phosphate + H(+) [RHEA:28374]
Member: phospho-N-acetylmuramoyl-pentapeptide-transferase (EC 2.7.8.13). Genes: mraY (GCM10007205_16150, A0A8J2UMU4)
  UDP-N-acetyl-alpha-D-muramoyl-L-alanyl-gamma-D-glutamyl-meso-2,6-diaminopimeloyl-D-alanyl-D-alanine + di-trans,octa-cis-undecaprenyl phosphate = di-trans,octa-cis-undecaprenyl diphospho-N-acetyl-alpha-D-muramoyl-L-alanyl-D-glutamyl-meso-2,6-diaminopimeloyl-D-alanyl-D-alanine + UMP [RHEA:28386]
Member: undecaprenyldiphospho-muramoylpentapeptide beta-N-acetylglucosaminyltransferase (EC 2.4.1.227). Genes: murG (GCM10007205_16180, A0A8J2UML3)
  di-trans,octa-cis-undecaprenyl diphospho-N-acetyl-alpha-D-muramoyl-L-alanyl-D-glutamyl-meso-2,6-diaminopimeloyl-D-alanyl-D-alanine + UDP-N-acetyl-alpha-D-glucosamine = di-trans,octa-cis-undecaprenyl diphospho-[N-acetyl-alpha-D-glucosaminyl-(1->4)]-N-acetyl-alpha-D-muramoyl-L-alanyl-D-glutamyl-meso-2,6-diaminopimeloyl-D-alanyl-D-alanine + UDP + H(+) [RHEA:31227]
Other members. Genes: murJ (GCM10007205_00830, A0A8J2UJE5), GCM10007205_14350 (A0A8J2UML5), mrdA (GCM10007205_04640, A0A8J2UMN8), ftsI (GCM10007205_16120, A0A8J2UPQ2), GCM10007205_19240 (A0A8J2XYC9)

Pathway: peptidoglycan biosynthesis (cell wall biogenesis) in Oxalicibacterium flavum.
